Glycolysis in Oceanotoga DSM 15011

Genome GCF_025837015.1 (Thermotogota); 10 of 18 orthologous groups present.

- Pgi, Glucose-6-phosphate isomerase (COG0166; EC 5.3.1.9): OF820_RS07270 (WP_264149187.1, 457 aa)
  alpha-D-glucose 6-phosphate = beta-D-fructose 6-phosphate
- PfkA, 6-phosphofructokinase, ATP- or PPi-dependent (COG0205; EC 2.7.1.11;EC 2.7.1.90): OF820_RS02045 (WP_109606559.1, 322 aa), OF820_RS02280 (WP_264150214.1, 401 aa), OF820_RS03975 (WP_109604045.1, 338 aa)
  beta-D-fructose 6-phosphate + ATP = beta-D-fructose 1,6-bisphosphate + ADP + H(+); beta-D-fructose 6-phosphate + diphosphate = beta-D-fructose 1,6-bisphosphate + phosphate + H(+)
- RbsK, 6-phosphofructokinase, ribokinase family (COG0524; EC 2.7.1.11): OF820_RS02320 (WP_264150222.1, 320 aa), OF820_RS06045 (WP_109604777.1, 317 aa), OF820_RS06665 (WP_264150779.1, 313 aa), OF820_RS06775 (WP_264150797.1, 310 aa), OF820_RS08530 (WP_109604664.1, 305 aa), OF820_RS11445 (WP_264149761.1, 301 aa)
  beta-D-fructose 6-phosphate + ATP = beta-D-fructose 1,6-bisphosphate + ADP + H(+)
- Fba, Fructose bisphosphate aldolase, class II (COG0191; EC 4.1.2.13): OF820_RS04640 (WP_109605830.1, 312 aa), OF820_RS06080 (WP_264150674.1, 282 aa)
  beta-D-fructose 1,6-bisphosphate = D-glyceraldehyde 3-phosphate + dihydroxyacetone phosphate
- TpiA, Triosephosphate isomerase (COG0149; EC 5.3.1.1): OF820_RS03215 (WP_264150328.1, 655 aa)
  D-glyceraldehyde 3-phosphate = dihydroxyacetone phosphate
- GapA, Glyceraldehyde-3-phosphate dehydrogenase (COG0057; EC 1.2.1.12): OF820_RS03220 (WP_109606482.1, 338 aa)
  D-glyceraldehyde 3-phosphate + phosphate + NAD(+) = (2R)-3-phospho-glyceroyl phosphate + NADH + H(+)
- Pgk, 3-phosphoglycerate kinase (COG0126; EC 2.7.2.3): OF820_RS03215 (WP_264150328.1, 655 aa)
  (2R)-3-phosphoglycerate + ATP = (2R)-3-phospho-glyceroyl phosphate + ADP
- GpmA, Phosphoglycerate mutase, BPG-dependent (COG0588; EC 5.4.2.11): OF820_RS01550 (WP_264150134.1, 248 aa)
  (2R)-2-phosphoglycerate = (2R)-3-phosphoglycerate
- Eno, Enolase (COG0148; EC 4.2.1.11): OF820_RS13090 (WP_109603807.1, 432 aa)
  (2R)-2-phosphoglycerate = phosphoenolpyruvate + H2O
- PykF, Pyruvate kinase (COG0469; EC 2.7.1.40): OF820_RS02050 (WP_264150184.1, 474 aa)
  pyruvate + ATP = phosphoenolpyruvate + ADP + H(+)
Not found in this genome: Glk (COG0837), Hxk (COG5026), OxdD (COG2140), Pfk2 (COG4809), Fba1 (COG3588), FbaB (COG1830), GpmI (COG0696), ApgM (COG3635)
